Organism: Brachypodium distachyon
Source: PlantRegMap
Method: promoter motif matches that lie in conserved elements or pass the FunTFBS conservation filter

Targets with a functional binding site (FunTFBS) (24):
Bradi3g42670, Bradi2g48387, Bradi2g57537, Bradi3g47960, Bradi3g29465, Bradi1g71500, Bradi1g07110, Bradi4g09257, Bradi4g02670, Bradi1g08201, Bradi2g02440, Bradi1g08210, Bradi3g19005, Bradi2g03624, Bradi2g53200, Bradi2g51390, Bradi2g22640, Bradi2g23004, Bradi2g44500, Bradi2g54690, Bradi2g40060, Bradi2g27320, Bradi3g43440, Bradi3g50245

Targets with a motif in a conserved element (55):
Bradi1g01965, Bradi1g07441, Bradi1g07770, Bradi1g15650, Bradi1g23257, Bradi1g24850, Bradi1g28637, Bradi1g30113, Bradi1g33690, Bradi1g35990, Bradi1g37420, Bradi1g47097, Bradi1g55780, Bradi1g60910, Bradi1g65952, Bradi1g65955, Bradi1g66200, Bradi2g04240, Bradi2g07430, Bradi2g08174, Bradi2g08690, Bradi2g15405, Bradi2g23350, Bradi2g31760, Bradi2g36785,
Bradi2g39320, Bradi2g41000, Bradi2g44035, Bradi2g46298, Bradi2g47491, Bradi2g55310, Bradi2g60980, Bradi2g61030, Bradi3g06190, Bradi3g10697, Bradi3g10777, Bradi3g15580, Bradi3g18300, Bradi3g21140, Bradi3g31425, Bradi3g35441, Bradi3g38120, Bradi4g02980, Bradi4g30130, Bradi4g33474, Bradi4g37147, Bradi4g40357, Bradi4g40430, Bradi4g40948, Bradi4g42112,
Bradi5g10640, Bradi5g10956, Bradi5g16597, Bradi5g20734, Bradi5g23260

Regulon: Bradi2g45900 targets
